Organism: Pedobacter chitinilyticus. Proteins placed by automatic annotation (unreviewed entries).

Member: apolipoprotein N-acyltransferase (EC 2.3.1.269). Genes: lnt (DPV69_15905, A0A3S3ST56)
  N-terminal S-1,2-diacyl-sn-glyceryl-L-cysteinyl-[lipoprotein] + a glycerophospholipid = N-acyl-S-1,2-diacyl-sn-glyceryl-L-cysteinyl-[lipoprotein] + a 2-acyl-sn-glycero-3-phospholipid + H(+) [RHEA:48228]

Pathway: lipoprotein biosynthesis (N-acyl transfer) (protein modification) in Pedobacter chitinilyticus.
